Organism: Spirodela polyrhiza
Source: MapMan bin assignment (PLAZA 5.0)

Genes assigned to this bin (1):
- Spipo7G0050600

MapMan bin: Protein homeostasis > ubiquitin-proteasome system > ubiquitin-fold protein deconjugation > RUB deconjugation > COP9 signalosome complex > component CSN3
Identifier: 19.2.3.3.1.3
Parent bin: Protein homeostasis > ubiquitin-proteasome system > ubiquitin-fold protein deconjugation > RUB deconjugation > COP9 signalosome complex
